Molybdopterin biosynthesis in Phytophthora infestans

Class: Cofactor biosynthesis. Proteins placed by automatic annotation (unreviewed entries).

Member: molybdopterin synthase (EC 2.8.1.12). Genes: GN244_ATG01070 (A0A833TMH0)
  2 [molybdopterin-synthase sulfur-carrier protein]-C-terminal-Gly-aminoethanethioate + cyclic pyranopterin phosphate + H2O = molybdopterin + 2 [molybdopterin-synthase sulfur-carrier protein]-C-terminal Gly-Gly + 2 H(+) [RHEA:26333]
Member: molybdopterin molybdotransferase (EC 2.10.1.1); molybdopterin adenylyltransferase (EC 2.7.7.75). Genes: GN244_ATG06144 (A0A833WXS4)
  adenylyl-molybdopterin + molybdate = Mo-molybdopterin + AMP + H(+) [RHEA:35047]
  molybdopterin + ATP + H(+) = adenylyl-molybdopterin + diphosphate [RHEA:31331]
Member: GTP 3',8-cyclase (EC 4.1.99.22). Genes: GN244_ATG05408 (A0A833WYC0)
  GTP + AH2 + S-adenosyl-L-methionine = (8S)-3',8-cyclo-7,8-dihydroguanosine 5'-triphosphate + 5'-deoxyadenosine + L-methionine + A + H(+) [RHEA:49576]
Member: cyclic pyranopterin monophosphate synthase (EC 4.6.1.17). Genes: GN244_ATG09246 (A0A833SBI4)
  (8S)-3',8-cyclo-7,8-dihydroguanosine 5'-triphosphate = cyclic pyranopterin phosphate + diphosphate [RHEA:49580]
Other members. Genes: GN244_ATG10223 (A0A833W0X9)
